External stimuli response > temperature > sensing and signalling > transcriptional coactivator (HEMERA)
Allium sativum, MapMan bin assignment (PLAZA 5.0)

Identifier: 26.4.1.3
Parent bin: External stimuli response > temperature > sensing and signalling

Genes assigned to this bin (3):
- Asa1G01451
- Asa4G03081
- Asa8G01563
